1,2-propanediol degradation in Veillonella dispar ATCC 17748

Class: Polyol metabolism. Proteins placed by automatic annotation (unreviewed entries).

Member: phosphate propanoyltransferase (EC 2.3.1.222). Genes: VEIDISOL_00323 (C4FNT2)
  propanoyl-CoA + phosphate = propanoyl phosphate + CoA [RHEA:28046]
